Organism: Mycosarcoma maydis. Proteins placed by automatic annotation (unreviewed entries).

Sub-pathway: acetoacetyl-CoA from succinyl-CoA
Step 1 of 1: 3-oxoacid CoA-transferase (EC 2.8.3.5). Genes: UMAG_02667 (A0A0D1E0C0)
  a 3-oxo acid + succinyl-CoA = a 3-oxoacyl-CoA + succinate [RHEA:24564]

Pathway: succinyl-CoA degradation (ketone metabolism) in Mycosarcoma maydis.
